D-alanine biosynthesis in Kushneria indalinina DSM 14324

Class: Amino-acid biosynthesis. Proteins placed by automatic annotation (unreviewed entries).

Sub-pathway: D-alanine from L-alanine
Step 1 of 1: alanine racemase (EC 5.1.1.1). Genes: C8D72_2636 (A0A3D9DUE4)
  L-alanine = D-alanine [RHEA:20249]
